A KEGG organism pathway
Organism: Kaistella jeonii (Prokaryotes > Bacteria > Bacteroidota > Kaistella)
Genes are placed on KEGG's reference pathway by orthology. The organism may not use every step.

Genes
- ddl (NCTC13459_01518): D-alanine--D-alanine ligase [K01921; EC 6.3.2.4]
- alr (NCTC13459_02059): Alanine racemase [K01798; EC 5.1.1.1, 6.3.2.10]
- murF (NCTC13459_00038): UDP-N-acetylmuramoyl-tripeptide--D-alanyl-D-alanine ligase [K01929; EC 6.3.2.10]
- mraY (NCTC13459_01988): Phospho-N-acetylmuramoyl-pentapeptide-transferase [K01000; EC 2.7.8.13]
- murG (NCTC13459_01991): UDP-N-acetylglucosamine--N-acetylmuramyl-(pentapeptide) pyrophosphoryl-undecaprenol N-acetylglucosamine transferase [K02563; EC 2.4.1.227]

The pathway described above: Vancomycin resistance - Kaistella jeonii
KEGG pathway cjg01502
Class: Human Diseases > Drug resistance: antimicrobial
